Pathway: Taurine and hypotaurine metabolism - Elizabethkingia sp. 2-6
KEGG pathway elz00430
Organism: Elizabethkingia sp. 2-6 (Prokaryotes > Bacteria > Bacteroidota > Elizabethkingia)
Projected from a reference pathway through KEGG orthologs, so not all of it need apply to this organism.
Class: Metabolism > Metabolism of other amino acids

[Reactions]
  Taurine => 5-L-Glutamyl-taurine. (5-L-Glutamyl)-peptide + Taurine <=> Peptide + 5-L-Glutamyl-taurine (R01687, EC 2.3.2.2). Catalysed by gamma-glutamyltranspeptidase / glutathione hydrolase: ggt (FCS00_03530).
  L-Alanine <=> Pyruvate. L-Alanine + NAD+ + H2O <=> Pyruvate + Ammonia + NADH + H+ (R00396, EC 1.4.1.1). Catalysed by alanine dehydrogenase: FCS00_16760.
